521392.9 (emmamglass/ProbioticsAndWomensHealth): Pentose phosphate pathway
Organism: Helcobacillus massiliensis
18 reactions and 22 genes.
The model file names no subsystems; reactions are grouped by the subsystem or pathway that their identifiers have in BiGG, VMH, KEGG or MetaCyc, so a group may be only a fragment of its pathway.
The model names genes by KEGG entries, such as amq:AMETH_1761. These are probably homologs, not this organism's own genes.

- D-Ribose + ATP <-> ribose-5-phosphate + ADP + H+ in the cytosol. Ribokinase (EC 2.7.1.15), encoded by amq:AMETH_1761 or bsau:DWV08_13695 or cmc:CMN_00324.
- ATP + ribose-5-phosphate <-> AMP + H+ + PRPP in the cytosol. 5-phosphoribose pyrophosphorylase (EC 2.7.6.1), encoded by djj:COP05_06410.
- ribose-5-phosphate <-> D-Ribulose5-phosphate in the cytosol. 5-phosphoribose isomerase (EC 5.3.1.6), encoded by brx:BH708_00215.
- D-Ribulose5-phosphate <-> D-Xylulose5-phosphate in the cytosol. Erythrose-4-Phosphate Epimerase (EC 5.1.3.1), encoded by brr:C1N80_10900.
- D-Xylulose5-phosphate + alpha-D-Ribose 5-phosphate <-> Glyceraldehyde3-phosphate + Sedoheptulose7-phosphate in the cytosol. Transketolase (EC 2.2.1.1), encoded by bgg:CFK41_09190.
- deoxyribose-5-phosphate <-> Acetaldehyde + Glyceraldehyde3-phosphate in the cytosol. 2-Deoxy-D-Ribose-5-Phosphate Acetaldehyde-Lyase (D-Glyceraldehyde-3-Phosphate-Forming) (EC 4.1.2.4), encoded by djj:COP05_03415.
- Sedoheptulose7-phosphate + Glyceraldehyde3-phosphate <-> D-Erythrose4-phosphate + D-fructose-6-phosphate in the cytosol. Transaldolase (EC 2.2.1.2), encoded by brr:C1N80_11315 or psei:GCE65_11765 or aos:AXE84_01670.
- D-Xylulose5-phosphate + D-Erythrose4-phosphate <-> Glyceraldehyde3-phosphate + 6-O-phosphonato-beta-D-fructofuranose in the cytosol. D-Fructose 6-phosphate:D-glyceraldehyde-3-phosphate glycolaldehyde transferase (EC 2.2.1.1), encoded by bgg:CFK41_09190.
- NADP + 6-Phospho-D-gluconate <-> NADPH + CO2 + D-Ribulose5-phosphate in the cytosol. Phosphogluconate Dehydrogenase (Decarboxylating) (EC 1.1.1.351, 1.1.1.44), encoded by mkr:MKOR_00050 or bfa:Bfae_07950.
- deoxyribose-5-phosphate + ADP + H+ <-> Thyminose + ATP in the cytosol. Deoxyribokinase (EC 2.7.1.15), encoded by amq:AMETH_1761 or bsau:DWV08_13695 or cmc:CMN_00324.
- Ribose 1-phosphate <-> alpha-D-Ribose 5-phosphate in the cytosol. Phosphoglucomutase (EC 5.4.2.2, 5.4.2.7), encoded by brr:C1N80_15160 or salx:SALLE_v1c03860.
- ATP + Glycerate <-> ADP + H+ + 2-Phospho-D-glycerate in the cytosol. ATP:(R)-glycerate 2-phosphotransferase (EC 2.7.1.-, 2.7.1.165, 2.7.1.31), encoded by djj:COP05_10480 or caer:CSV91_07250.
- 2-keto-3-deoxygluconate + ATP <-> 2-Dehydro-3-deoxy-D-galactonate 6-phosphate + ADP + H+ in the cytosol. ATP:2-dehydro-3-deoxy-D-gluconate 6-phosphotransferase (EC 2.7.1.45), encoded by llp:GH975_03455.
- NADP + beta-D-Glucose <-> Gluconolactone + NADPH + H+ in the cytosol. beta-D-Glucose:NADP+ 1-oxoreductase (EC 1.1.1.119, 1.1.1.47), encoded by xyk:GT347_18860.
- NAD + beta-D-Glucose <-> NADH + H+ + Gluconolactone in the cytosol. beta-D-Glucose:NAD+ 1-oxoreductase (EC 1.1.1.118, 1.1.1.47), encoded by xyk:GT347_18860.
- GLCN + FAD <-> 2-Dehydro-D-gluconate + FADH2 in the cytosol. D-Gluconate:(acceptor) 2-oxidoreductase (EC 1.1.99.3), encoded by rub:GBA63_13035.
- NADP + beta-D-Glucose 6-phosphate <-> NADPH + H+ + 6-phospho-D-glucono-1-5-lactone in the cytosol. 6-phosphoglucose dehydrogenase (EC 1.1.1.49), encoded by brx:BH708_02160.
- 6-phospho-D-glucono-1-5-lactone + H2O <-> 6-Phospho-D-gluconate + H+ in the cytosol. 6-Phosphogluconolactonase (EC 3.1.1.31), encoded by jde:Jden_1260.